Path2Models BMID000000141930: Purine metabolism
Organism: Pyrenophora teres f. teres (strain 0-1)
85 reactions and 91 genes.
The model assigns no subsystems; reactions are grouped by the KEGG pathway of their KEGG reaction, so a group may be only a fragment of its pathway. Arrows are two-way because the pipeline did not curate directions.

reaction | equation | compartment | EC | gene rule | PMID
MNXR4545_i: ATP:pyruvate 2-O-phosphotransferase | pyruvate + ATP ⇌ H(+) + ADP + phosphoenolpyruvate | intracellular | 2.7.1.40 | PTT_11683 or PTT_11324 | -
MNXR59149_i: GTP:pyruvate 2-O-phosphotransferase | H(+) + pyruvate + GTP ⇌ H(+) + GDP(2-) + phosphoenolpyruvate | intracellular | 2.7.1.40 | PTT_11683 or PTT_11324 | -
MNXR55888_i: 2'-Deoxyguanosine 5'-diphosphate:oxidized-thioredoxin 2'-oxidoreductase | thioredoxin + GDP(2-) ⇌ thioredoxin disulfide + H2O + dGDP | intracellular | 1.17.4.1 | PTT_10664 or PTT_14367 | -
MNXR55214_i: ATP:dGMP phosphotransferase | dGDP + ADP ⇌ ATP + dGMP(2-) | intracellular | 2.7.4.12, 2.7.4.8 | PTT_00912 | -
MNXR3881_i: 2'-Deoxyguanosine 5'-monophosphate phosphohydrolase | H2O + dGMP(2-) ⇌ 2'-deoxyguanosine + phosphate | intracellular | 3.1.3.2, 3.1.3.31, 3.1.3.5, 3.1.3.6, 3.6.1.11 | PTT_06828 or PTT_10027 | -
MNXR4525_i: Deoxyguanosine:orthophosphate ribosyltransferase | guanine + 2-deoxy-alpha-D-ribose 1-phosphate(2-) ⇌ 2'-deoxyguanosine + phosphate | intracellular | 2.4.2.1, 2.4.2.4 | PTT_04392 | -
MNXR1527_i: ATP:deoxyguanosine 5'-phosphotransferase | H(+) + dGMP(2-) + ADP ⇌ ATP + 2'-deoxyguanosine | intracellular | 2.7.1.113, 2.7.1.74 | PTT_06828 or PTT_10027 | -
MNXR3894_i: 2'-Deoxyguanosine 5'-triphosphate diphosphohydrolase | H2O + dGTP(3-) ⇌ H(+) + diphosphate(3-) + dGMP(2-) | intracellular | 3.5.4.25, 3.6.1.-, 3.6.1.19, 3.6.1.23, 3.6.1.55, 3.6.1.56 | PTT_19474 | -
MNXR55597_i: 5-phosphoribosylamine:diphosphate phospho-alpha-D-ribosyltransferase (glutamate-amidating) | H2O + L-glutamine zwitterion + 5-phosphoribosyl diphosphate ⇌ diphosphate(3-) + 5-phosphonato-D-ribosylaminium(1-) + L-glutamate | intracellular | 2.4.2.14 | PTT_09691 | -
MNXR32727_i: Xanthosine-5'-phosphate:L-glutamine amido-ligase (AMP-forming) | H2O + 5'-xanthylate(2-) + ATP + L-glutamine zwitterion ⇌ 2 H(+) + diphosphate(3-) + GMP(3-) + AMP + L-glutamate | intracellular | 6.3.4.1, 6.3.5.2 | PTT_15010 | -
MNXR55855_i: 5'-Phosphoribosylformylglycinamide:L-glutamine amido-ligase (ADP-forming) | H2O + ATP + L-glutamine zwitterion + N(2)-formyl-N(1)-(5-phospho-D-ribosyl)glycinamide(2-) ⇌ H(+) + 2-(Formamido)-N1-(5-prime-phosphoribosyl)acetamidine + ADP + L-glutamate + phosphate | intracellular | 6.3.5.3 | PTT_12605 | -
MNXR55853_i: 2-(Formamido)-N1-(5-phosphoribosyl)acetamidine cyclo-ligase (ADP-forming) | H(+) + ATP + 2-(Formamido)-N1-(5-prime-phosphoribosyl)acetamidine ⇌ H(+) + 5-amino-1-(5-phosphonato-D-ribosyl)imidazol-3-ium + ADP + phosphate | intracellular | 6.3.3.1 | PTT_13821 | -
MNXR592_i: 1-(5-phospho-D-ribosyl)-5-amino-4-imidazolecarboxylate carboxy-lyase | 2 H(+) + 5-amino-1-(5-phosphonato-D-ribosyl)imidazole-4-carboxylate ⇌ CO(2) + 5-amino-1-(5-phosphonato-D-ribosyl)imidazol-3-ium | intracellular | 4.1.1.21 | PTT_18788 | -
MNXR5297_i: Urea amidohydrolase | 2 H(+) + urea + H2O ⇌ CO(2) + 2 NH4(+) | intracellular | 3.5.1.5 | PTT_17821 | -
MNXR5248_i: (S)-ureidoglycolate amidohydrolase (decarboxylating) | 2 H(+) + H2O + (-)-ureidoglycolate ⇌ CO(2) + 2 NH4(+) + glyoxylate | intracellular | 3.5.3.19 | PTT_12872 | -
MNXR714_i: AMP aminohydrolase | H(+) + AMP + H2O ⇌ IMP(2-) + NH4(+) | intracellular | 3.5.4.17, 3.5.4.6 | PTT_06992 | -
MNXR3873_i: Inosine 5'-monophosphate phosphohydrolase | inosine + phosphate ⇌ IMP(2-) + H2O | intracellular | 3.1.3.1, 3.1.3.31, 3.1.3.5 | PTT_06828 or PTT_10027 | -
MNXR3100_i: IMP:NAD+ oxidoreductase | H(+) + NADH(2-) + 5'-xanthylate(2-) ⇌ IMP(2-) + H2O + NAD(+) | intracellular | 1.1.1.205 | PTT_16197 | -
MNXR3904_i: Inosine 5'-triphosphate pyrophosphohydrolase | H2O + ITP(3-) ⇌ H(+) + diphosphate(3-) + IMP(2-) | intracellular | 3.6.1.-, 3.6.1.19, 3.6.1.8 | PTT_19474 | -
MNXR3099_i: IMP 1,2-hydrolase (decyclizing) | IMP(2-) + H2O ⇌ 5-formamido-1-(5-phospho-D-ribosyl)imidazole-4-carboxamide(2-) | intracellular | 2.1.2.3, 3.5.4.10 | PTT_08694 | -
MNXR588_i: 10-Formyltetrahydrofolate:5'-phosphoribosyl-5-amino-4-imidazolecarboxamide formyltransferase | 10-formyltetrahydrofolate(2-) + 5-amino-1-(5-phospho-D-ribosyl)imidazole-4-carboxamide(2-) ⇌ 5-formamido-1-(5-phospho-D-ribosyl)imidazole-4-carboxamide(2-) + (6S)-5,6,7,8-tetrahydrofolate | intracellular | 2.1.2.3 | PTT_08694 or PTT_11515 or PTT_13570 | -
MNXR589_i: 5-formaminoimidazole-4-carboxamide-1-beta-D-ribofuranosyl 5'-monophosphate synthetase | ATP + 5-amino-1-(5-phospho-D-ribosyl)imidazole-4-carboxamide(2-) + formate ⇌ 5-formamido-1-(5-phospho-D-ribosyl)imidazole-4-carboxamide(2-) + ADP + phosphate | intracellular | 6.3.4.- | PTT_08694 | -
MNXR2551_i: 10-Formyltetrahydrofolate:5'-phosphoribosylglycinamide formyltransferase | H(+) + N(2)-formyl-N(1)-(5-phospho-D-ribosyl)glycinamide(2-) + (6S)-5,6,7,8-tetrahydrofolate ⇌ 10-formyltetrahydrofolate(2-) + N(1)-(5-phospho-D-ribosyl)glycinamide(1-) | intracellular | 2.1.2.2 | PTT_11515 or PTT_08694 or PTT_13570 | -
MNXR4421_i: 5-Phospho-D-ribosylamine:glycine ligase (ADP-forming) | H(+) + N(1)-(5-phospho-D-ribosyl)glycinamide(1-) + ADP + phosphate ⇌ glycine + ATP + 5-phosphonato-D-ribosylaminium(1-) | intracellular | 6.3.4.13 | PTT_13821 | -
MNXR485_i: ATP diphosphate-lyase (cyclizing; 3',5'-cyclic-AMP-forming) | ATP ⇌ diphosphate(3-) + 3',5'-cyclic AMP(1-) | intracellular | 4.6.1.1 | PTT_15332 | -
MNXR59150_i: ATP:polynucleotide adenylyltransferase | ATP + A 3'-phosphopolynucleotide ⇌ diphosphate(3-) + A 3'-phosphopolynucleotide | intracellular | 2.7.7.19, 2.7.7.48, 2.7.7.6 | PTT_04001 or PTT_06509 or PTT_06530 or PTT_06631 or PTT_08920 or PTT_10280 or PTT_10544 or PTT_11005 or PTT_11419 or PTT_12262 or PTT_13304 or PTT_13779 or PTT_13811 or PTT_14569 or PTT_15561 or PTT_16250 or PTT_16482 or PTT_17275 or PTT_17771 or PTT_18070 or PTT_18169 or PTT_18537 or PTT_19733 or PTT_19937 or PTT_20050 or PTT_20284 | -
MNXR59156_i: GTP:RNA guanylyltransferase (DNA-directed) | A 3'-phosphopolynucleotide + GTP ⇌ diphosphate(3-) + A 3'-phosphopolynucleotide | intracellular | 2.7.7.48, 2.7.7.6 | PTT_04001 or PTT_06509 or PTT_06530 or PTT_06631 or PTT_08920 or PTT_10280 or PTT_10544 or PTT_11005 or PTT_11419 or PTT_12262 or PTT_13304 or PTT_13779 or PTT_13811 or PTT_14569 or PTT_15561 or PTT_16250 or PTT_16482 or PTT_17275 or PTT_17771 or PTT_18070 or PTT_18169 or PTT_18537 or PTT_19733 or PTT_19937 or PTT_20050 or PTT_20284 | -
MNXR14582_i: Deoxyadenosine 5'-triphosphate:DNA deoxynucleotidyltransferase (DNA-directed) | diphosphate(3-) + DNA ⇌ dATP + DNA | intracellular | 2.7.7.7 | PTT_07247 or PTT_07558 or PTT_08978 or PTT_10256 or PTT_11594 or PTT_15776 or PTT_16781 or PTT_17751 or PTT_18484 or PTT_19357 or PTT_03429 or PTT_13248 | -
MNXR55765_i: ATP:dADP phosphotransferase | ATP + dADP ⇌ dATP + ADP | intracellular | 2.7.4.6 | PTT_11324 or PTT_11683 | -
MNXR59224_i: dATP:pyruvate 2-O-phosphotransferase | pyruvate + dATP ⇌ H(+) + dADP + phosphoenolpyruvate | intracellular | 2.7.1.40 | PTT_11683 or PTT_11324 | -
MNXR55886_i: 2'-Deoxyadenosine 5'-diphosphate:oxidized-thioredoxin 2'-oxidoreductase | thioredoxin + ADP ⇌ thioredoxin disulfide + H2O + dADP | intracellular | 1.17.4.1 | PTT_10664 or PTT_14367 | -
MNXR55198_i: ATP:dAMP phosphotransferase | dADP + ADP ⇌ ATP + dAMP | intracellular | 2.7.4.11, 2.7.4.3 | PTT_08690 or PTT_09257 | -
MNXR3879_i: 2'-Deoxyadenosine 5'-monophosphate phosphohydrolase | H2O + dAMP ⇌ 2'-deoxyadenosine + phosphate | intracellular | 3.1.3.5 | PTT_06828 or PTT_10027 | -
MNXR1403_i: Deoxyadenosine aminohydrolase | H(+) + H2O + 2'-deoxyadenosine ⇌ NH4(+) + 2'-deoxyinosine | intracellular | 3.5.4.17, 3.5.4.4 | PTT_00380 or PTT_10195 or PTT_17427 | -
MNXR4527_i: Deoxyinosine:orthophosphate ribosyltransferase | hypoxanthine + 2-deoxy-alpha-D-ribose 1-phosphate(2-) ⇌ phosphate + 2'-deoxyinosine | intracellular | 2.4.2.1, 2.4.2.4 | PTT_04392 | -
MNXR466_i: Adenosine aminohydrolase | H(+) + H2O + adenosine ⇌ NH4(+) + inosine | intracellular | 3.5.4.4 | PTT_00380 or PTT_10195 or PTT_17427 | -
MNXR4526_i: inosine:phosphate alpha-D-ribosyltransferase | hypoxanthine + alpha-D-ribose 1-phosphate(2-) ⇌ inosine + phosphate | intracellular | 2.4.2.1, 2.4.2.15, 2.4.2.44 | PTT_04392 | -
MNXR2788_i: Xanthosine-5'-phosphate:ammonia ligase (AMP-forming) | 2 H(+) + diphosphate(3-) + GMP(3-) + AMP ⇌ NH4(+) + 5'-xanthylate(2-) + ATP | intracellular | 6.3.4.1, 6.3.5.2 | PTT_15010 | -
MNXR3872_i: Xanthosine 5'-phosphate phosphohydrolase | H2O + 5'-xanthylate(2-) ⇌ xanthosine + phosphate | intracellular | 3.1.3.5 | PTT_06828 or PTT_10027 | -
MNXR4528_i: Xanthosine:orthophosphate ribosyltransferase | 9H-xanthine + alpha-D-ribose 1-phosphate(2-) ⇌ xanthosine + phosphate | intracellular | 2.4.2.-, 2.4.2.1 | PTT_04392 | -
MNXR3896_i: XTP pyrophosphohydrolase | H(+) + diphosphate(3-) + 5'-xanthylate(2-) ⇌ XTP(3-) + H2O | intracellular | 3.6.1.-, 3.6.1.19 | PTT_19474 | -
MNXR4523_i: Deoxyadenosine:orthophosphate ribosyltransferase | adenine + 2-deoxy-alpha-D-ribose 1-phosphate(2-) ⇌ 2'-deoxyadenosine + phosphate | intracellular | 2.4.2.1, 2.4.2.4 | PTT_04392 | -
MNXR1405_i: ATP:deoxyadenosine 5'-phosphotransferase | H(+) + dAMP + ADP ⇌ ATP + 2'-deoxyadenosine | intracellular | 2.7.1.74, 2.7.1.76 | PTT_06828 or PTT_10027 | -
MNXR59293_i: dGTP:pyruvate 2-O-phosphotransferase | pyruvate + dGTP(3-) ⇌ H(+) + dGDP + phosphoenolpyruvate | intracellular | 2.7.1.40 | PTT_11683 or PTT_11324 | -
MNXR55762_i: ATP:dGDP phosphotransferase | H(+) + ATP + dGDP ⇌ dGTP(3-) + ADP | intracellular | 2.7.4.6 | PTT_11324 or PTT_11683 | -
MNXR14583_i: Deoxyguanosine 5'-triphosphate:DNA deoxynucleotidyltransferase (DNA-directed) | diphosphate(3-) + DNA ⇌ dGTP(3-) + DNA | intracellular | 2.7.7.7 | PTT_07247 or PTT_07558 or PTT_08978 or PTT_10256 or PTT_11594 or PTT_15776 or PTT_16781 or PTT_17751 or PTT_18484 or PTT_19357 or PTT_03429 or PTT_13248 | -
MNXR54984_i: AMP:diphosphate phospho-D-ribosyltransferase | adenine + 5-phosphoribosyl diphosphate ⇌ diphosphate(3-) + AMP | intracellular | 2.4.2.7, 2.4.2.8 | PTT_14057 | -
MNXR4764_i: ATP:sulfate adenylyltransferase | H(+) + ATP + sulfate ⇌ diphosphate(3-) + adenosine 5'-phosphosulfate | intracellular | 2.7.7.4 | PTT_14204 | -
MNXR14853_i: APS:ATP adenylyltransferase | P(1),P(4)-bis(5'-adenosyl) tetraphosphate(4-) + sulfate ⇌ adenosine 5'-phosphosulfate + ATP | intracellular | 2.7.7.53 | PTT_01660 or PTT_13719 | -
MNXR513_i: ATP:adenylylsulfate 3'-phosphotransferase | H(+) + 3'-phosphoadenosine-5'-phosphosulfate + ADP ⇌ adenosine 5'-phosphosulfate + ATP | intracellular | 2.7.1.25 | PTT_19259 or PTT_01318 or PTT_10831 | -
MNXR3897_i: GTP diphosphohydrolase (diphosphate-forming) | H2O + GTP ⇌ H(+) + diphosphate(3-) + GMP(3-) | intracellular | 3.5.4.25, 3.6.1.19, 3.6.1.55, 3.6.1.8, 3.6.1.9 | PTT_19474 | -
MNXR3882_i: Guanosine 5'-monophosphate phosphohydrolase | guanosine + phosphate ⇌ GMP(3-) + H2O | intracellular | 3.1.3.1, 3.1.3.2, 3.1.3.25, 3.1.3.31, 3.1.3.5, 3.1.3.6, 3.6.1.11 | PTT_06828 or PTT_10027 | -
MNXR55568_i: ATP:GMP phosphotransferase | H(+) + GMP(3-) + ATP ⇌ GDP(2-) + ADP | intracellular | 2.7.4.8 | PTT_00912 | -
MNXR55757_i: ATP:GDP phosphotransferase | H(+) + GTP + ADP ⇌ ATP + GDP(2-) | intracellular | 2.7.4.6, 2.7.4.8 | PTT_11324 or PTT_11683 | -
MNXR55611_i: GMP:diphosphate 5-phospho-alpha-D-ribosyltransferase | guanine + 5-phosphoribosyl diphosphate ⇌ diphosphate(3-) + GMP(3-) | intracellular | 2.4.2.22, 2.4.2.7, 2.4.2.8 | PTT_14057 | -
MNXR55792_i: 2'-Deoxyinosine-5'-triphosphate pyrophosphohydrolase | dITP + H2O ⇌ H(+) + diphosphate(3-) + dIMP | intracellular | 3.6.1.-, 3.6.1.19 | PTT_19474 | -
MNXR2843_i: GTP diphosphate-lyase (cyclizing; 3',5'-cyclic-GMP-forming) | diphosphate(3-) + 3',5'-cyclic GMP(1-) ⇌ GTP | intracellular | 4.6.1.1, 4.6.1.2 | PTT_15332 | -
MNXR54985_i: 1-(5'-Phosphoribosyl)-5-amino-4-imidazolecarboxamide:pyrophosphate phosphoribosyltransferase | 5-phosphoribosyl diphosphate + 5-amino-4-imidazolecarboxyamide ⇌ diphosphate(3-) + 5-amino-1-(5-phospho-D-ribosyl)imidazole-4-carboxamide(2-) | intracellular | 2.4.2.7 | PTT_14057 | -
MNXR515_i: 1-(5'-Phosphoribosyl)-5-amino-4-(N-succinocarboxamide)-imidazole AMP-lyase | (2S)-2-[5-amino-1-(5-O-phosphonato-beta-D-ribosyl)imidazole-4-carboxamido]succinate ⇌ 5-amino-1-(5-phospho-D-ribosyl)imidazole-4-carboxamide(2-) + fumarate(2-) | intracellular | 4.3.2.2 | PTT_09328 | -
MNXR514_i: N6-(1,2-dicarboxyethyl)AMP AMP-lyase (fumarate-forming) | AMP + fumarate(2-) ⇌ N(6)-(1,2-dicarboxylatoethyl)-AMP(4-) | intracellular | 4.3.2.2 | PTT_09328 | -
MNXR3054_i: hypoxanthine:NAD+ oxidoreductase | H2O + hypoxanthine + NAD(+) ⇌ H(+) + NADH(2-) + 9H-xanthine | intracellular | 1.1.1.204, 1.17.1.4 | PTT_04424 or PTT_07497 | -
MNXR5348_i: xanthine:NAD+ oxidoreductase | H(+) + NADH(2-) + 7,9-dihydro-1H-purine-2,6,8(3H)-trione ⇌ 9H-xanthine + H2O + NAD(+) | intracellular | 1.1.1.204, 1.17.1.4 | PTT_04424 or PTT_07497 | -
MNXR8992_i: urate,NADH:oxygen oxidoreductase (5-hydroxyisourate forming) | H(+) + NADH(2-) + dioxygen + 7,9-dihydro-1H-purine-2,6,8(3H)-trione ⇌ 5-hydroxyisouric acid + H2O + NAD(+) | intracellular | 1.14.13.113 | PTT_12595 | -
MNXR7357_i: Urate:oxygen oxidoreductase | H2O + dioxygen + 7,9-dihydro-1H-purine-2,6,8(3H)-trione ⇌ 5-hydroxyisouric acid + hydrogen peroxide | intracellular | 1.7.3.3 | PTT_12595 | -
MNXR8375_i: 5-hydroxyisourate amidohydrolase | H(+) + 5-hydroxy-2-oxo-4-ureido-2,5-dihydro-1H-imidazole-5-carboxylate ⇌ 5-hydroxyisouric acid + H2O | intracellular | 3.5.2.17 | PTT_11562 | -
MNXR5352_i: Xanthine:oxygen oxidoreductase | hydrogen peroxide + 7,9-dihydro-1H-purine-2,6,8(3H)-trione ⇌ 9H-xanthine + H2O + dioxygen | intracellular | 1.17.3.2 | PTT_04424 or PTT_07497 | -
MNXR5351_i: Hypoxanthine:oxygen oxidoreductase | H2O + hypoxanthine + dioxygen ⇌ 9H-xanthine + hydrogen peroxide | intracellular | 1.17.1.4, 1.17.3.2, 1.2.3.11 | PTT_04424 or PTT_07497 | -
MNXR55861_i: ATP:D-ribose-5-phosphate diphosphotransferase | H(+) + AMP + 5-phosphoribosyl diphosphate ⇌ ATP + D-ribose 5-phosphate | intracellular | 2.7.6.1 | PTT_06659 or PTT_10958 or PTT_19418 | -
MNXR55844_i: D-Ribose 1,5-phosphomutase | alpha-D-ribose 1-phosphate(2-) ⇌ D-ribose 5-phosphate | intracellular | 5.4.2.2, 5.4.2.7 | PTT_11185 or PTT_11268 | -
MNXR54983_i: ADP-ribose ribophosphohydrolase | H2O + ADP-D-ribose ⇌ 2 H(+) + AMP + D-ribose 5-phosphate | intracellular | 3.6.1.-, 3.6.1.13, 3.6.1.21, 3.6.1.53 | PTT_11116 or PTT_17611 | -
MNXR4425_i: 1-(5-Phosphoribosyl)-5-amino-4-carboxyimidazole:L-aspartate ligase (ADP-forming) | H(+) + (2S)-2-[5-amino-1-(5-O-phosphonato-beta-D-ribosyl)imidazole-4-carboxamido]succinate + ADP + phosphate ⇌ ATP + L-aspartate(1-) + 5-amino-1-(5-phosphonato-D-ribosyl)imidazole-4-carboxylate | intracellular | 6.3.2.6 | PTT_11676 | -
MNXR883_i: ATP:ADP phosphatransferase | ATP + ADP ⇌ ATP + ADP | intracellular | 2.4.2.12, 2.7.4.6, 3.6.4.10 | PTT_11324 or PTT_11683 | -
MNXR479_i: ATP:AMP phosphotransferase | AMP + ATP ⇌ 2 ADP | intracellular | 2.7.4.3 | PTT_08690 or PTT_09257 | -
MNXR486_i: ATP:adenosine 5'-phosphotransferase | H(+) + AMP + ADP ⇌ adenosine + ATP | intracellular | 2.7.1.20, 2.7.1.74 | PTT_15783 or PTT_06828 or PTT_10027 | -
MNXR3880_i: Adenosine 5'-monophosphate phosphohydrolase | adenosine + phosphate ⇌ AMP + H2O | intracellular | 3.1.3.1, 3.1.3.2, 3.1.3.31, 3.1.3.5, 3.1.3.6, 3.6.1.11, 3.6.1.5, 3.6.1.9 | PTT_06828 or PTT_10027 or PTT_15783 | -
MNXR4522_i: Adenosine:phosphate alpha-D-ribosyltransferase | adenosine + phosphate ⇌ adenine + alpha-D-ribose 1-phosphate(2-) | intracellular | 2.4.2.1, 2.4.2.28 | PTT_04392 | -
MNXR56080_i: Adenosine ribohydrolase | H2O + adenosine ⇌ adenine + beta-D-ribose | intracellular | 3.2.2.1, 3.2.2.7, 3.2.2.8 | PTT_04392 | -
MNXR4524_i: guanosine:phosphate alpha-D-ribosyltransferase | guanine + alpha-D-ribose 1-phosphate(2-) ⇌ guanosine + phosphate | intracellular | 2.4.2.1, 2.4.2.15 | PTT_04392 | -
MNXR55766_i: ATP:IDP phosphotransferase | H(+) + ATP + IDP ⇌ ITP(3-) + ADP | intracellular | 2.7.4.6 | PTT_11324 | -
MNXR55024_i: Allantoin amidohydrolase | H2O + Allantoin ⇌ H(+) + allantoate | intracellular | 3.5.2.5 | PTT_07249 | -
MNXR665_i: Allantoate amidinohydrolase | H2O + allantoate ⇌ urea + (-)-ureidoglycolate | intracellular | 3.5.3.4 | PTT_08078 | -
MNXR55609_i: guanosine 3'-diphosphate 5'-triphosphate 5'-phosphohydrolase | 2 H(+) + guanosine 3',5'-bis(diphosphate) + phosphate ⇌ H(+) + guanosine 3'-diphosphate 5'-triphosphate + H2O | intracellular | 3.6.1.11, 3.6.1.40 | PTT_06914 or PTT_15447 | -
MNXR55758_i: ATP:dIDP phosphotransferase | dIDP + ATP ⇌ dITP + ADP | intracellular | 2.7.4.6 | PTT_11324 | -
MNXR886_i: ADP:ATP adenylyltransferase | H(+) + ATP + ADP ⇌ P(1),P(4)-bis(5'-adenosyl) tetraphosphate(4-) + phosphate | intracellular | 2.7.7.53 | PTT_01660 or PTT_13719 | -
MNXR7026_i: P1,P3-bis(5'-adenosyl)-triphosphate adenylohydrolase | H2O + P(1),P(3)-bis(5'-adenosyl) triphosphate(4-) ⇌ 2 H(+) + AMP + ADP | intracellular | 3.6.1.29 | PTT_09294 | -

Genes: PTT_11683, PTT_11324, PTT_06659, PTT_10958, PTT_19418, PTT_11185, PTT_11268, PTT_10664, PTT_14367, PTT_04424, PTT_07497, PTT_09691, PTT_13821, PTT_11515, PTT_08694, PTT_13570, PTT_09328, PTT_11676, PTT_18788, PTT_15332, PTT_04001, PTT_06509, PTT_06530, PTT_06631, PTT_08920, PTT_10280, PTT_10544, PTT_11005, PTT_11419, PTT_12262, PTT_13304, PTT_13779, PTT_13811, PTT_14569, PTT_15561, PTT_16250, PTT_16482, PTT_17275, PTT_17771, PTT_18070, PTT_18169, PTT_18537, PTT_19733, PTT_19937, PTT_20050, PTT_20284, PTT_07247, PTT_07558, PTT_08978, PTT_10256, PTT_11594, PTT_15776, PTT_16781, PTT_17751, PTT_18484, PTT_19357, PTT_03429, PTT_13248, PTT_08690, PTT_09257, PTT_06992, PTT_06828, PTT_10027, PTT_15783, PTT_14057, PTT_00380, PTT_10195, PTT_17427, PTT_04392, PTT_16197, PTT_15010, PTT_00912, PTT_08078, PTT_07249, PTT_12595, PTT_17821, PTT_01660, PTT_13719, PTT_12872, PTT_11562, PTT_06914, PTT_15447, PTT_14204, PTT_19259, PTT_01318, PTT_10831, PTT_12605, PTT_19474, PTT_11116, PTT_17611, PTT_09294